beta-Lactam resistance - Clostridium asparagiforme
KEGG pathway casp01501
Organism: Clostridium asparagiforme (Prokaryotes > Bacteria > Clostridia > Enterocloster)
Genes are placed on KEGG's reference pathway by orthology. The organism may not use every step.
Class: Human Diseases > Drug resistance: antimicrobial

Interactions and regulation (reference wiring, genes placed by orthology)
* beta-Lactam antibiotics inhibits NQ535_14300 [mrcA].
* beta-Lactam antibiotics indirectly activates NQ535_18805 [oppA] group (NQ535_18805 [oppA], NQ535_18800 [oppB], NQ535_01470 [oppB], NQ535_04980 [oppB], NQ535_18795 [oppC], NQ535_01475 [oppC], NQ535_04985 [oppC], NQ535_18790 [oppD], NQ535_01480 [oppD], NQ535_04990 [oppD], NQ535_18785 [oppF], NQ535_01405 [oppF], NQ535_01485 [oppF], NQ535_04995 [oppF]).
* beta-Lactam antibiotics activates NQ535_16175 [blaR1]/NQ535_19265 [blaR1].
* NQ535_16175 [blaR1]/NQ535_19265 [blaR1] inhibits NQ535_16180 [blaI]/NQ535_19270 [blaI]/NQ535_02450 [blaI].
* NQ535_18805 [oppA] group indirectly activates NQ535_20315 [nagZ].
* NQ535_20315 [nagZ] indirectly inhibits NQ535_16180 [blaI]/NQ535_19270 [blaI]/NQ535_02450 [blaI].

Genes
* NQ535_20315: glycosyl hydrolase [K01207; EC 3.2.1.52]
* NQ535_18805: peptide ABC transporter substrate-binding protein [K15580]
* NQ535_18800: ABC transporter permease [K15581]
* NQ535_01470: ABC transporter permease [K15581]
* NQ535_04980: ABC transporter permease [K15581]
* NQ535_18795: ABC transporter permease [K15582]
* NQ535_01475: ABC transporter permease [K15582]
* NQ535_04985: ABC transporter permease [K15582]
* NQ535_18790: ABC transporter ATP-binding protein [K15583]
* NQ535_01480: ABC transporter ATP-binding protein [K15583]
* NQ535_04990: ABC transporter ATP-binding protein [K15583]
* NQ535_18785: ATP-binding cassette domain-containing protein [K10823]
* NQ535_01405: ABC transporter ATP-binding protein [K10823]
* NQ535_01485: dipeptide ABC transporter ATP-binding protein [K10823]
* NQ535_04995: ATP-binding cassette domain-containing protein [K10823]
* NQ535_16175: M56 family metallopeptidase [K02172]
* NQ535_19265: M56 family metallopeptidase [K02172]
* NQ535_16180: BlaI/MecI/CopY family transcriptional regulator [K02171]
* NQ535_19270: BlaI/MecI/CopY family transcriptional regulator [K02171]
* NQ535_02450: BlaI/MecI/CopY family transcriptional regulator [K02171]
* NQ535_10295: RNA ligase RtcB family protein [K18148]
* NQ535_14300: transglycosylase domain-containing protein [K05366; EC 2.4.99.28, 3.4.16.4]
